# Arabinogalactan biosynthesis - Mycobacterium - Mycobacterium marinum M
KEGG pathway mmi00572
Organism: Mycobacterium marinum M (Prokaryotes > Bacteria > Actinomycetota > Mycobacterium)
The steps and any description are KEGG's general ones. This genome's genes are matched to them by orthology.
Class: Metabolism > Glycan biosynthesis and metabolism

Just like lipoarabinomannan (map00571), arabinogalactan (AG) is a major heteropolysaccharide found on the mycobacterium cell wall. AG consists of a linear galactan chain of galactofuranosyl (Galf) residues covalently connected to peptidoglycan (PG), with branches of three similar arabinan chains comprising arabinofuranosyl (Araf) residues. The non-reducing ends of arabinans are often covalently attached to the long fatty acids of mycolic acids. Thus, the covalently linked network of PG and mycolylated AG, termed the mycolyl-arabinogalactan-peptidoglycan (mAGP) complex, forms an exceptionally robust cell wall and provides a permeability barrier to antibiotics.

Galactofuranan biosynthesis, decaprenyl phosphate + UDP-GlcNAc (+ dTDP-Rha/UDP-Galf) => GL-5 (module M00888, complete in this genome):
(1) Decaprenol phosphate + UDP-N-acetyl-D-glucosamine => GlcNAc-pyrophosphoryldecaprenol. UDP-N-acetyl-D-glucosamine + Decaprenol phosphate <=> UMP + GlcNAc-pyrophosphoryldecaprenol (R12075, EC 2.7.8.35). Catalysed by UDP-GlcNAc:undecaprenyl-phosphate/decaprenyl-phosphate GlcNAc-1-phosphate transferase: rfe (MMAR_4095).
(2) GlcNAc-pyrophosphoryldecaprenol + dTDP-L-rhamnose => Rhamnosyl-N-acetyl-glucosaminyl-decaprenyl diphosphate. dTDP-L-rhamnose + GlcNAc-pyrophosphoryldecaprenol <=> dTDP + Rhamnosyl-N-acetyl-glucosaminyl-decaprenyl diphosphate (R12077, EC 2.4.1.289). Catalysed by N-acetylglucosaminyl-diphospho-decaprenol L-rhamnosyltransferase: wbbL1 (MMAR_1276).
(3) Rhamnosyl-N-acetyl-glucosaminyl-decaprenyl diphosphate + UDP-alpha-D-galactofuranose => Glycolipid 3. UDP-alpha-D-galactofuranose + Rhamnosyl-N-acetyl-glucosaminyl-decaprenyl diphosphate <=> UDP + Glycolipid 3 (R12078, EC 2.4.1.287). Catalysed by rhamnopyranosyl-N-acetylglucosaminyl-diphospho-decaprenol beta-1,3/1,4-galactofuranosyltransferase: MMAR_5337.
(4) Glycolipid 3 => Glycolipid 4. UDP-alpha-D-galactofuranose + Glycolipid 3 <=> UDP + Glycolipid 4 (R12079, EC 2.4.1.287). Catalysed by rhamnopyranosyl-N-acetylglucosaminyl-diphospho-decaprenol beta-1,3/1,4-galactofuranosyltransferase: MMAR_5337.
(5) Glycolipid 4 => Glycolipid 5. UDP-alpha-D-galactofuranose + Glycolipid 4 <=> UDP + Glycolipid 5 (R12080, EC 2.4.1.288). Catalysed by galactofuranosylgalactofuranosylrhamnosyl-N-acetylglucosaminyl-diphospho-decaprenol beta-1,5/1,6-galactofuranosyltransferase: glfT (MMAR_5372).

Further reactions:
  AGP + Trehalose monomycolate => mAGP. Trehalose monomycolate + AGP <=> alpha,alpha-Trehalose + mAGP (R13278, EC 2.3.1.-). Catalysed by diacylglycerol O-acyltransferase / trehalose O-mycolyltransferase / mycolyltransferase Ag85: fbpC (MMAR_0328), fbpB (MMAR_2777), fbpC_2 (MMAR_4556), fbpA (MMAR_5368).

Other genes on the map:
  MMAR_5354: conserved hypothetical transmembrane protein [K13686; EC 2.4.2.46]
  MMAR_5369: conserved transmembrane protein [K13687; EC 2.4.2.-]
  MMAR_2043: conserved transmembrane protein [K16647; EC 2.4.2.47]
  embA (MMAR_5356): integral membrane indolylacetylinositol arabinosyltransferase EmbA [K11385; EC 2.4.2.-]
  embB (MMAR_5357): integral membrane indolylacetylinositol arabinosyltransferase EmbB [K11386; EC 2.4.2.-]
  MMAR_0496: conserved transmembrane protein [K16648; EC 2.4.2.-]
  MMAR_1274: conserved hypothetical protein [K27775]
  MMAR_5334: conserved transmembrane protein [K22902]

Modules complete in this genome:
  Galactofuranan biosynthesis, decaprenyl phosphate + UDP-GlcNAc (+ dTDP-Rha/UDP-Galf) => GL-5 (M00888)
